Riboflavin metabolism in Sulfurisphaera tokodaii str. 7
Subsystem of KBase model GCF_000011205.1, a genome-scale metabolic model of Sulfurisphaera tokodaii str. 7. It holds 9 reactions and 4 genes.
The model file names no subsystems; reactions are grouped by the subsystem or pathway that their identifiers have in BiGG, VMH, KEGG or MetaCyc, so a group may be only a fragment of its pathway.

reaction | equation | compartment | EC | gene rule | PMID
D-ribulose 5-phosphate formate-lyase (L-3,4-dihydroxybutan-2-one 4-phosphate-forming) | D-Ribulose5-phosphate => Formate + H+ + 3-4-dihydroxy-2-butanone4-phosphate | cytosol | 4.1.99.12 | STK_RS02225 | -
5-amino-6-(D-ribitylamino)uracil butanedionetransferase | 4--1-D-Ribitylamino-5-aminouracil + 3-4-dihydroxy-2-butanone4-phosphate <=> 2 H2O + Phosphate + H+ + 6-7-Dimethyl-8--1-D-ribityllumazine | cytosol | 2.5.1.78 | ribH [STK_RS02235] | -
6,7-Dimethyl-8-(1-D-ribityl)lumazine:6,7-dimethyl-8-(1-D-ribityl)lumazine 2,3-butanediyltransferase | H+ + 2 6-7-Dimethyl-8--1-D-ribityllumazine => Riboflavin + 4--1-D-Ribitylamino-5-aminouracil | cytosol | 2.5.1.9 | ribC [STK_RS02230] | -
ATP:riboflavin 5'-phosphotransferase | ATP + Riboflavin => ADP + FMN + H+ | cytosol | 2.7.1.26 | - | -
ATP:FMN adenylyltransferase | ATP + FMN => PPi + FAD | cytosol | 2.7.7.2 | - | -
5-amino-6-(5-phosphoribitylamino)uracil:NADP+ 1'-oxidoreductase | NADP + 5-Amino-6--5-phosphoribitylaminouracil <=> NADPH + H+ + 5-Amino-6--5-phosphoribosylaminouracil | cytosol | 1.1.1.193 | STK_RS01600 | -
GTP 7,8-8,9-dihydrolase (diphosphate-forming) | 3 H2O + GTP => PPi + Formate + 3 H+ + 2,5-Diamino-6-(5'-phosphoribosylamino)-4-pyrimidineone | cytosol | 3.5.4.25 | - | -
2,5-Diamino-6-hydroxy-4-(5-phosphoribosylamino)-pyrimidine 2-aminohydrolase | H2O + H+ + 2,5-Diamino-6-(5'-phosphoribosylamino)-4-pyrimidineone => NH3 + 5-Amino-6--5-phosphoribosylaminouracil | cytosol | 3.5.4.26 | STK_RS01600 | -
pyrimidine phosphatase | H2O + 5-Amino-6--5-phosphoribitylaminouracil => Phosphate + 4--1-D-Ribitylamino-5-aminouracil | cytosol | 3.1.3.-, 3.1.3.104 | - | -